ecHepG2_batch (ecModels, ecHepG2): Fatty acid biosynthesis (even-chain)
Organism: Homo sapiens
47 reactions and 5 genes.

reaction | equation | compartment | EC | gene rule | PMID
(arm) | acetyl-[ACP] + malonyl-[ACP] → pmet_HMR_2152 | cytosol | - | OXSM or FASN | -
(No1) | pmet_HMR_2152 [cytosol] + 5.0413e-07 prot_Q9NWU1 [extracellular] → [ACP] [cytosol] + acetoacetyl-[ACP] [cytosol] + CO2 [cytosol] | several | - | OXSM | -
(No1) | acetoacetyl-[ACP] [cytosol] + H+ [cytosol] + NADPH [cytosol] + 8.0585e-07 prot_P49327 [extracellular] → (R)-3-hydroxybutanoyl-[ACP] [cytosol] + NADP+ [cytosol] | several | - | FASN | -
(No1) | (R)-3-hydroxybutanoyl-[ACP] [cytosol] + 6.6138e-11 prot_P49327 [extracellular] → but-2-enoyl-[ACP] [cytosol] + H2O [cytosol] | several | - | FASN | -
(arm) | but-2-enoyl-[ACP] + H+ + NADPH → pmet_HMR_2155 | cytosol | - | PECR or MECR or FASN | -
(No1) | 8.7627e-05 prot_Q9BY49 [extracellular] + pmet_HMR_2155 [cytosol] → butyryl-[ACP] [cytosol] + NADP+ [cytosol] | several | - | PECR | -
(arm) | butyryl-[ACP] + malonyl-[ACP] → pmet_HMR_2156 | cytosol | - | OXSM or FASN | -
(No1) | 5.0413e-07 prot_Q9NWU1 [extracellular] + pmet_HMR_2156 [cytosol] → [ACP] [cytosol] + 3-oxohexanoyl-[ACP] [cytosol] + CO2 [cytosol] | several | - | OXSM | -
(No1) | 3-oxohexanoyl-[ACP] [cytosol] + H+ [cytosol] + NADPH [cytosol] + 8.0585e-07 prot_P49327 [extracellular] → D-3-hydroxyhexanoyl-[ACP] [cytosol] + NADP+ [cytosol] | several | - | FASN | -
(No1) | D-3-hydroxyhexanoyl-[ACP] [cytosol] + 6.6138e-11 prot_P49327 [extracellular] → (2E)-hexenoyl-[ACP] [cytosol] + H2O [cytosol] | several | - | FASN | -
(No1) | (2E)-hexenoyl-[ACP] [cytosol] + H+ [cytosol] + NADPH [cytosol] + 8.0585e-07 prot_P49327 [extracellular] → hexanoyl-[ACP] [cytosol] + NADP+ [cytosol] | several | - | FASN | -
(arm) | hexanoyl-[ACP] + malonyl-[ACP] → pmet_HMR_2160 | cytosol | - | OXSM or FASN | -
(No1) | 5.0413e-07 prot_Q9NWU1 [extracellular] + pmet_HMR_2160 [cytosol] → [ACP] [cytosol] + 3-oxooctanoyl-[ACP] [cytosol] + CO2 [cytosol] | several | - | OXSM | -
(No1) | 3-oxooctanoyl-[ACP] [cytosol] + H+ [cytosol] + NADPH [cytosol] + 8.0585e-07 prot_P49327 [extracellular] → (R)-3-hydroxyoctanoyl-[ACP] [cytosol] + NADP+ [cytosol] | several | - | FASN | -
(No1) | (R)-3-hydroxyoctanoyl-[ACP] [cytosol] + 6.6138e-11 prot_P49327 [extracellular] → (2E)-octenoyl-[ACP] [cytosol] + H2O [cytosol] | several | - | FASN | -
(No1) | (2E)-octenoyl-[ACP] [cytosol] + H+ [cytosol] + NADPH [cytosol] + 8.0585e-07 prot_P49327 [extracellular] → NADP+ [cytosol] + octanoyl-[ACP] [cytosol] | several | - | FASN | -
(arm) | malonyl-[ACP] + octanoyl-[ACP] → pmet_HMR_2164 | cytosol | - | OXSM or FASN | -
(No1) | 5.0413e-07 prot_Q9NWU1 [extracellular] + pmet_HMR_2164 [cytosol] → [ACP] [cytosol] + 3-oxodecanoyl-[ACP] [cytosol] + CO2 [cytosol] | several | - | OXSM | -
(No1) | 3-oxodecanoyl-[ACP] [cytosol] + H+ [cytosol] + NADPH [cytosol] + 8.0585e-07 prot_P49327 [extracellular] → (R)-3-hydroxydecanoyl-[ACP] [cytosol] + NADP+ [cytosol] | several | - | FASN | -
(No1) | (R)-3-hydroxydecanoyl-[ACP] [cytosol] + 6.6138e-11 prot_P49327 [extracellular] → (2E)-decenoyl-[ACP] [cytosol] + H2O [cytosol] | several | - | FASN | -
(No1) | (2E)-decenoyl-[ACP] [cytosol] + H+ [cytosol] + NADPH [cytosol] + 8.0585e-07 prot_P49327 [extracellular] → decanoyl-[ACP] [cytosol] + NADP+ [cytosol] | several | - | FASN | -
(arm) | decanoyl-[ACP] + malonyl-[ACP] → pmet_HMR_2168 | cytosol | - | OXSM or FASN | -
(No1) | 5.0413e-07 prot_Q9NWU1 [extracellular] + pmet_HMR_2168 [cytosol] → [ACP] [cytosol] + 3-oxododecanoyl-[ACP] [cytosol] + CO2 [cytosol] | several | - | OXSM | -
(No1) | 3-oxododecanoyl-[ACP] [cytosol] + H+ [cytosol] + NADPH [cytosol] + 8.0585e-07 prot_P49327 [extracellular] → D-3-hydroxydodecanoyl-[ACP] [cytosol] + NADP+ [cytosol] | several | - | FASN | -
(No1) | D-3-hydroxydodecanoyl-[ACP] [cytosol] + 6.6138e-11 prot_P49327 [extracellular] → (2E)-dodecenoyl-[ACP] [cytosol] + H2O [cytosol] | several | - | FASN | -
(No1) | (2E)-dodecenoyl-[ACP] [cytosol] + H+ [cytosol] + NADPH [cytosol] + 8.0585e-07 prot_P49327 [extracellular] → dodecanoyl-[ACP] [cytosol] + NADP+ [cytosol] | several | - | FASN | -
(arm) | dodecanoyl-[ACP] + malonyl-[ACP] → pmet_HMR_2173 | cytosol | - | OXSM or FASN | -
(No1) | 5.0413e-07 prot_Q9NWU1 [extracellular] + pmet_HMR_2173 [cytosol] → [ACP] [cytosol] + 3-oxotetradecanoyl-[ACP] [cytosol] + CO2 [cytosol] | several | - | OXSM | -
(No1) | 3-oxotetradecanoyl-[ACP] [cytosol] + H+ [cytosol] + NADPH [cytosol] + 8.0585e-07 prot_P49327 [extracellular] → HMA [cytosol] + NADP+ [cytosol] | several | - | FASN | -
(No1) | HMA [cytosol] + 6.6138e-11 prot_P49327 [extracellular] → (2E)-tetradecenoyl-[ACP] [cytosol] + H2O [cytosol] | several | - | FASN | -
(No1) | (2E)-tetradecenoyl-[ACP] [cytosol] + H+ [cytosol] + NADPH [cytosol] + 8.0585e-07 prot_P49327 [extracellular] → NADP+ [cytosol] + tetradecanoyl-[ACP] [cytosol] | several | - | FASN | -
(arm) | malonyl-[ACP] + tetradecanoyl-[ACP] → pmet_HMR_2178 | cytosol | - | OXSM or FASN | -
(No1) | 5.0413e-07 prot_Q9NWU1 [extracellular] + pmet_HMR_2178 [cytosol] → [ACP] [cytosol] + 3-oxohexadecanoyl-[ACP] [cytosol] + CO2 [cytosol] | several | - | OXSM | -
(No1) | 3-oxohexadecanoyl-[ACP] [cytosol] + H+ [cytosol] + NADPH [cytosol] + 8.0585e-07 prot_P49327 [extracellular] → (R)-3-hydroxypalmitoyl-[ACP] [cytosol] + NADP+ [cytosol] | several | - | FASN | -
(No1) | (R)-3-hydroxypalmitoyl-[ACP] [cytosol] + 6.6138e-11 prot_P49327 [extracellular] → (2E)-hexadecenoyl-[ACP] [cytosol] + H2O [cytosol] | several | - | FASN | -
(No1) | (2E)-hexadecenoyl-[ACP] [cytosol] + H+ [cytosol] + NADPH [cytosol] + 8.0585e-07 prot_P49327 [extracellular] → hexadecanoyl-[ACP] [cytosol] + NADP+ [cytosol] | several | - | FASN | -
(No2) | 6.6138e-11 prot_P49327 [extracellular] + pmet_HMR_2178 [cytosol] → [ACP] [cytosol] + 3-oxohexadecanoyl-[ACP] [cytosol] + CO2 [cytosol] | several | - | FASN | -
(No2) | 6.6138e-11 prot_P49327 [extracellular] + pmet_HMR_2173 [cytosol] → [ACP] [cytosol] + 3-oxotetradecanoyl-[ACP] [cytosol] + CO2 [cytosol] | several | - | FASN | -
(No2) | 6.6138e-11 prot_P49327 [extracellular] + pmet_HMR_2168 [cytosol] → [ACP] [cytosol] + 3-oxododecanoyl-[ACP] [cytosol] + CO2 [cytosol] | several | - | FASN | -
(No2) | 6.6138e-11 prot_P49327 [extracellular] + pmet_HMR_2164 [cytosol] → [ACP] [cytosol] + 3-oxodecanoyl-[ACP] [cytosol] + CO2 [cytosol] | several | - | FASN | -
(No2) | 6.6138e-11 prot_P49327 [extracellular] + pmet_HMR_2160 [cytosol] → [ACP] [cytosol] + 3-oxooctanoyl-[ACP] [cytosol] + CO2 [cytosol] | several | - | FASN | -
(No2) | 6.6138e-11 prot_P49327 [extracellular] + pmet_HMR_2156 [cytosol] → [ACP] [cytosol] + 3-oxohexanoyl-[ACP] [cytosol] + CO2 [cytosol] | several | - | FASN | -
(No2) | 0.0016244 prot_Q9BV79 [extracellular] + pmet_HMR_2155 [cytosol] → butyryl-[ACP] [cytosol] + NADP+ [cytosol] | several | - | MECR | -
(No3) | 8.0585e-07 prot_P49327 [extracellular] + pmet_HMR_2155 [cytosol] → butyryl-[ACP] [cytosol] + NADP+ [cytosol] | several | - | FASN | -
(No2) | pmet_HMR_2152 [cytosol] + 6.6138e-11 prot_P49327 [extracellular] → [ACP] [cytosol] + acetoacetyl-[ACP] [cytosol] + CO2 [cytosol] | several | - | FASN | -
(No1) | acetyl-CoA [cytosol] + ATP [cytosol] + H+ [cytosol] + HCO3- [cytosol] + 2.354e-05 prot_O00763 [extracellular] → ADP [cytosol] + malonyl-CoA [cytosol] + Pi [cytosol] | several | - | ACACB | -
(No1) | acetyl-CoA [mitochondria] + ATP [mitochondria] + H+ [mitochondria] + HCO3- [mitochondria] + 2.354e-05 prot_O00763 [extracellular] → ADP [mitochondria] + malonyl-CoA [mitochondria] + Pi [mitochondria] | several | - | ACACB | -

Genes: OXSM, FASN, PECR, MECR, ACACB